Metabolic network bigg_iSB619 of Staphylococcus aureus (strain N315): one group of reactions.

- H+ exchange (EX_h_e): H(+) [extracellular region] <=> H(+) [model boundary]
- Galactitol exchange (EX_galt_e): galactitol [extracellular region] => galactitol [model boundary]
- D-Gluconate exchange (EX_glcn_e): D-gluconate [extracellular region] => D-gluconate [model boundary]
- Glycerol 3-phosphate exchange (EX_glyc3p_e): sn-glycerol 3-phosphate [extracellular region] => sn-glycerol 3-phosphate [model boundary]
- D-Glyceraldehyde exchange (EX_glyald_e): D-glyceraldehyde [extracellular region] => D-glyceraldehyde [model boundary]
- Glycine betaine exchange (EX_glyb_e): glycine betaine [extracellular region] => glycine betaine [model boundary]
- Glycerol exchange (EX_glyc_e): glycerol [extracellular region] => glycerol [model boundary]
- Glycine exchange (EX_gly_e): glycine [extracellular region] => glycine [model boundary]
- L-Histidine exchange (EX_his__L_e): L-histidine [extracellular region] => L-histidine [model boundary]
- L-Isoleucine exchange (EX_ile__L_e): L-isoleucine [extracellular region] => L-isoleucine [model boundary]
- K+ exchange (EX_k_e): K(+) [extracellular region] => K(+) [model boundary]
- L-Lactate exchange (EX_lac__L_e): (S)-lactate [extracellular region] => (S)-lactate [model boundary]
- L-Methionine exchange (EX_met__L_e): L-methionine [extracellular region] => L-methionine [model boundary]
- Mg exchange (EX_mg2_e): Mg(2+) [extracellular region] => Mg(2+) [model boundary]
- Mn2+ exchange (EX_mn2_e): Mn(2+) [extracellular region] => Mn(2+) [model boundary]
- Molybdate exchange (EX_mobd_e): molybdate [extracellular region] => molybdate [model boundary]
- Sodium exchange (EX_na1_e): Na(+) [extracellular region] => Na(+) [model boundary]
- Nicotinate exchange (EX_nac_e): nicotinate [extracellular region] <=> nicotinate [model boundary]
- Nitrite exchange (EX_no2_e): nitrite [extracellular region] => nitrite [model boundary]
- Nicotinamide exchange (EX_ncam_e): nicotinamide [extracellular region] => nicotinamide [model boundary]
- Ammonia exchange (EX_nh4_e): NH4(+) [extracellular region] => NH4(+) [model boundary]
- Ni2+ exchange (EX_ni2_e): Ni(2+) [extracellular region] => Ni(2+) [model boundary]
- Nitrate exchange (EX_no3_e): nitrate [extracellular region] => nitrate [model boundary]
- O2 exchange (EX_o2_e): O2 [extracellular region] <=> O2 [model boundary]
- Ornithine exchange (EX_orn_e): L-ornithine [extracellular region] => L-ornithine [model boundary]
- Protoheme exchange (EX_pheme_e): heme b [extracellular region] => heme b [model boundary]
- L-Phenylalanine exchange (EX_phe__L_e): L-phenylalanine [extracellular region] => L-phenylalanine [model boundary]
- Putrescine exchange (EX_ptrc_e): putrescine [extracellular region] => putrescine [model boundary]
- D-Ribose exchange (EX_rib__D_e): D-ribose [extracellular region] => D-ribose [model boundary]
- Salicin exchange (EX_salcn_e): salicin [extracellular region] => salicin [model boundary]
- L-Serine exchange (EX_ser__L_e): L-serine [extracellular region] => L-serine [model boundary]
- Sulfate exchange (EX_so4_e): sulfate [extracellular region] <=> sulfate [model boundary]
- Spermidine exchange (EX_spmd_e): spermidine [extracellular region] => spermidine [model boundary]
- Thymidine exchange (EX_thymd_e): thymidine [extracellular region] => thymidine [model boundary]
- L-Threonine exchange (EX_thr__L_e): L-threonine [extracellular region] => L-threonine [model boundary]
- L-Valine exchange (EX_val__L_e): L-valine [extracellular region] => L-valine [model boundary]
- Xanthine exchange (EX_xan_e): xanthine [extracellular region] => xanthine [model boundary]
- Zinc exchange (EX_zn2_e): Zn(2+) [extracellular region] => Zn(2+) [model boundary]
- (BIOMASS_EXT): biomass [cytoplasm] => biomass [model boundary]
- Citrate-Mg exchange (EX_Cit_Mg_e): Citrate-Mg [extracellular region] => Citrate-Mg [model boundary]
- L-Glutamate exchange (EX_glu__L_e): L-glutamate [extracellular region] => L-glutamate [model boundary]
- Sink glyclt(c) (SK_glyclt_c): glycolate [cytoplasm] => glycolate [model boundary]
- D-Mannose exchange (EX_man_e): D-mannose [extracellular region] => D-mannose [model boundary]
- D-Mannitol exchange (EX_mnl_e): D-mannitol [extracellular region] => D-mannitol [model boundary]
- Phosphate exchange (EX_pi_e): phosphate [extracellular region] <=> phosphate [model boundary]
- L-Proline exchange (EX_pro__L_e): L-proline [extracellular region] <=> L-proline [model boundary]
- Sucrose exchange (EX_sucr_e): sucrose [extracellular region] => sucrose [model boundary]
- Urea exchange (EX_urea_e): urea [extracellular region] => urea [model boundary]
- Thiamin exchange (EX_thm_e): thiamine [extracellular region] <=> thiamine [model boundary]
- Lactose exchange (EX_lcts_e): lactose [extracellular region] => lactose [model boundary]
- Trehalose exchange (EX_tre_e): alpha,alpha-trehalose [extracellular region] => alpha,alpha-trehalose [model boundary]
- Uridine exchange (EX_uri_e): uridine [extracellular region] => uridine [model boundary]
- N-Acetylneuraminate exchange (EX_acnam_e): N-acetyl-beta-neuraminate [extracellular region] => N-acetyl-beta-neuraminate [model boundary]
- Adenosine exchange (EX_adn_e): adenosine [extracellular region] => adenosine [model boundary]
- EX ahcys e (SK_ahcys_c): S-adenosyl-L-homocysteine [cytoplasm] => S-adenosyl-L-homocysteine [model boundary]
- Cytidine exchange (EX_cytd_e): cytidine [extracellular region] => cytidine [model boundary]
- Guanine exchange (EX_gua_e): guanine [extracellular region] => guanine [model boundary]
- D-Fructose exchange (EX_fru_e): beta-D-fructose [extracellular region] => beta-D-fructose [model boundary]
- N-Acetyl-D-glucosamine exchange (EX_acgam_e): N-acetyl-D-glucosamine [extracellular region] => N-acetyl-D-glucosamine [model boundary]
- L-Malate exchange (EX_mal__L_e): (S)-malate [extracellular region] => (S)-malate [model boundary]
- L-Tyrosine exchange (EX_tyr__L_e): L-tyrosine [extracellular region] => L-tyrosine [model boundary]
- Uracil exchange (EX_ura_e): uracil [extracellular region] => uracil [model boundary]
- L-Tryptophan exchange (EX_trp__L_e): L-tryptophan [extracellular region] => L-tryptophan [model boundary]
- L-Lysine exchange (EX_lys__L_e): L-lysine [extracellular region] => L-lysine [model boundary]
- L-Leucine exchange (EX_leu__L_e): L-leucine [extracellular region] => L-leucine [model boundary]
- Maltose exchange (EX_malt_e): D-maltose [extracellular region] => D-maltose [model boundary]
- D-Glucose exchange (EX_glc__D_e): D-glucose [extracellular region] <=> D-glucose [model boundary]
- L-Aspartate exchange (EX_asp__L_e): L-aspartate [extracellular region] => L-aspartate [model boundary]
- Choline exchange (EX_chol_e): choline [extracellular region] => choline [model boundary]
- Meso-2,6-Diaminoheptanedioate exchange (EX_26dap__M_e): meso-2,6-diaminopimelate [extracellular region] => meso-2,6-diaminopimelate [model boundary]
- 2-Oxoglutarate exchange (EX_akg_e): 2-oxoglutarate [extracellular region] => 2-oxoglutarate [model boundary]
- D-Alanine exchange (EX_ala__D_e): D-alanine [extracellular region] => D-alanine [model boundary]
- L-Alanine exchange (EX_ala__L_e): L-alanine [extracellular region] => L-alanine [model boundary]
- L-Arginine exchange (EX_arg__L_e): L-arginine [extracellular region] => L-arginine [model boundary]
- Biotin exchange (EX_btn_e): biotin [extracellular region] => biotin [model boundary]
- CO2 exchange (EX_co2_e): CO2 [extracellular region] => CO2 [model boundary]
- Co2+ exchange (EX_cobalt2_e): Co(2+) [extracellular region] => Co(2+) [model boundary]
- L-Carnitine exchange (EX_crn_e): (R)-carnitine [extracellular region] => (R)-carnitine [model boundary]
- Cytosine exchange (EX_csn_e): cytosine [extracellular region] <=> cytosine [model boundary]
- Cu2+ exchange (EX_cu2_e): Cu(2+) [extracellular region] => Cu(2+) [model boundary]
- L-Cysteine exchange (EX_cys__L_e): L-cysteine [extracellular region] => L-cysteine [model boundary]
- D-lactate exchange (EX_lac__D_e): (R)-lactate [extracellular region] => (R)-lactate [model boundary]
- Ethanol exchange (EX_etoh_e): ethanol [extracellular region] => ethanol [model boundary]
- H2O exchange (EX_h2o_e): H2O [extracellular region] <=> H2O [model boundary]
- Hexadecanoate (n-C16:0) exchange (EX_hdca_e): hexadecanoate [extracellular region] => hexadecanoate [model boundary]
- Fe2+ exchange (EX_fe2_e): Fe(2+) [extracellular region] <=> Fe(2+) [model boundary]
- Formate exchange (EX_for_e): formate [extracellular region] => formate [model boundary]

Group: exchange with the medium
